LSM2: predicted functional interactions
Reactome functional interaction network. Organism: Homo sapiens.

- LSM2 has a predicted functional interaction (classifier score) with AQR (0.91), CD2BP2 (0.95), CLNS1A (0.93), CRNKL1 (0.89), CWC15 (0.93), CWC27 (0.89), DCPS (0.95), DHX16 (0.94), DHX8 (0.89), PLRG1 (0.92), POTEF (0.91), PPIL1 (0.92), RBM22 (0.89), RBM8A (0.89).